# Cell cycle organisation > mitosis and meiosis > meiotic recombination > DNA strand exchange > RAD51c-XRCC3 accessory DSB repair heterodimer > component XRCC3

Organism: Magnolia biondii
Source: MapMan bin assignment (PLAZA 5.0)

Genes assigned to this bin (1):
- MBI14_g17365_MAGBIO

Identifier: 13.3.5.4.3.2
Parent bin: Cell cycle organisation > mitosis and meiosis > meiotic recombination > DNA strand exchange > RAD51c-XRCC3 accessory DSB repair heterodimer
